EMBL GEMs Cellulomonas marina CGMCC 4 6945: Glycine and Serine Metabolism
Organism: Cellulomonas marina CGMCC 4 6945
9 reactions and 11 genes.
The model file names no subsystems; reactions are grouped by the subsystem or pathway that their identifiers have in BiGG, VMH, KEGG or MetaCyc, so a group may be only a fragment of its pathway.

1. D-serine dehydrogenase (DSERDHr)
   NADP+ + D-Serine <-> 2-Aminomalonate semialdehyde + H+ + NADPH  (cytosol)
   Genes: WP_090030074.1

2. L-serine dehydrogenase (LSERDHr), EC 1.1.1.276
   NADP+ + L-Serine <-> 2-Aminomalonate semialdehyde + H+ + NADPH  (cytosol)
   Genes: WP_090030074.1 or WP_090033223.1

3. Glycerate kinase (GLYCK2), EC 2.7.1.31
   ATP + (R)-Glycerate -> D-Glycerate 2-phosphate + ADP + H+  (cytosol)
   Genes: WP_090031296.1

4. Phosphoglycerate dehydrogenase (PGCD), EC 1.1.1.95
   3-Phospho-D-glycerate + NAD+ -> 3-Phosphohydroxypyruvate + H+ + NADH  (cytosol)
   Genes: WP_090030248.1 or WP_090034688.1

5. Phosphoserine transaminase (PSERT), EC 2.6.1.52
   3-Phosphohydroxypyruvate + L-Glutamate -> 2-Oxoglutarate + O-Phospho-L-serine  (cytosol)
   Genes: WP_090034747.1

6. Phosphoserine phosphatase (L-serine) (PSP_L), EC 3.1.3.3
   H2O + O-Phospho-L-serine -> Phosphate + L-Serine  (cytosol)
   Genes: WP_090031791.1 or WP_090033760.1

7. Glycine hydroxymethyltransferase, reversible (GHMT2r), EC 2.1.2.1
   L-Serine + 5,6,7,8-Tetrahydrofolate <-> Glycine + H2O + 5,10-Methylenetetrahydrofolate  (cytosol)
   Genes: WP_090034068.1

8. L-serine deaminase (SERD_L), EC 4.3.1.19
   L-Serine -> Ammonium + Pyruvate  (cytosol)
   Genes: WP_090033514.1

9. L-threonine dehydrogenase (THRD), EC 1.1.1.103
   NAD+ + L-Threonine -> L-2-Amino-3-oxobutanoate + H+ + NADH  (cytosol)
   Genes: WP_090035014.1

Genes: WP_090030074.1, WP_090034068.1, WP_090031296.1, WP_090033223.1, WP_090030248.1, WP_090034688.1, WP_090034747.1, WP_090031791.1, WP_090033760.1, WP_090033514.1, WP_090035014.1